Multi-process regulation > SnRK1-kinase regulatory system > SnRK1 protein kinase complex > regulatory subunit gamma
Utricularia gibba, MapMan bin assignment (PLAZA 5.0)

Identifier: 27.3.1.3
Parent bin: Multi-process regulation > SnRK1-kinase regulatory system > SnRK1 protein kinase complex

Genes assigned to this bin (3):
- unitig_22.g5542
- unitig_744.g24644
- unitig_8.g3949
